AGORA2 Lachnospiraceae nov ERR2221111: Inositol phosphate metabolism
Organism: Lachnospiraceae nov ERR2221111
6 reactions and 3 genes.
Reactions are grouped by the subsystem they have in other AGORA2 strains.

reaction | equation | compartment | EC | gene rule | PMID
5DGCLURI: 5-deoxy-glucuronate isomerase (EC 5.3.1.-) | 5-Deoxy glucuronic acid <=> 2-deoxy-5-keto-D-gluconic acid | cytoplasm | 5.3.1.30 | ERR2221111.contigs.RAST.CDS.5259 | -
D5KGK: 2-Deoxy-5-Keto-D-gluconate kinase | ATP + 2-deoxy-5-keto-D-gluconic acid => ADP + 6-phosphonato-5-dehydro-2-deoxy-D-gluconate(3-) + H+ | cytoplasm | 2.7.1.92 | ERR2221111.contigs.RAST.CDS.5259 and unknown gene | -
MI1PP: Myo-Inositol 1-Phosphatase | H2O + 1D-myo-inositol 1-phosphate(2-) => myo-inositol + phosphate | cytoplasm | 3.1.3.25 | ERR2221111.contigs.RAST.CDS.4607 | -
INS2D: inositol 2 dehydrogenase | myo-inositol + NAD+ => 2-Inosose + H+ + NADH | cytoplasm | 1.1.1.18 | ERR2221111.contigs.RAST.CDS.5771 | -
MI3PP: Myo-Inositol 3-Phosphatase | H2O + 1D-myo-inositol 3-phosphate(2-) => myo-inositol + phosphate | cytoplasm | 3.1.3.25 | ERR2221111.contigs.RAST.CDS.4607 | -
MI4PP: Myo-Inositol 4-Phosphatase | H2O + 1D-myo-inositol 4-phosphate(2-) => myo-inositol + phosphate | cytoplasm | 3.1.3.25 | ERR2221111.contigs.RAST.CDS.4607 | -